Glyoxylate and dicarboxylate metabolism in Paenibacillus gorillae
Subsystem of EMBL GEMs Paenibacillus gorillae, a genome-scale metabolic model of Paenibacillus gorillae. It holds 3 reactions and 3 genes.
The model file names no subsystems; reactions are grouped by the subsystem or pathway that their identifiers have in BiGG, VMH, KEGG or MetaCyc, so a group may be only a fragment of its pathway.

reaction | equation | compartment | EC | gene rule | PMID
GLYCTO1: Glycolate oxidase | Glycolate + O2 → Glyoxylate + Hydrogen peroxide | cytosol | 1.1.3.15 | WP_042161139.1 | -
GLXO3r: Glyoxylate dehydrogenase | Glyoxylate + H2O + O2 → H+ + Hydrogen peroxide + Oxalate | cytosol | 1.2.3.5 | WP_042164929.1 | -
GLYO1: Glycine oxidase | Glycine + H2O + O2 → Glyoxylate + Hydrogen peroxide + Ammonium | cytosol | 1.4.3.19, 1.4.3.3 | WP_042166898.1 | -

Genes: WP_042164929.1, WP_042161139.1, WP_042166898.1